1769779.3 (emmamglass/ProbioticsAndWomensHealth): Chlorocyclohexane and chlorobenzene degradation
Organism: Microbulbifer aggregans
12 reactions and 16 genes.
The model file names no subsystems; reactions are grouped by the subsystem or pathway that their identifiers have in BiGG, VMH, KEGG or MetaCyc, so a group may be only a fragment of its pathway.
Identifiers like thc:TCCBUS3UF1_17280 are KEGG genes, often of other species, which seem to stand in for this genome's matching genes.

1. 4-carboxymethylenebut-2-en-4-olide lactonohydrolase (rxn38509_c), EC 3.1.1.45
   trans-4-Carboxymethylenebut-2-en-4-olide + H2O ⇌ Maleylacetate + H+  (cytosol)
   Genes: thc:TCCBUS3UF1_17280 or mets:DK389_03810 or azq:G3580_02390 or micc:AUP74_03298 or dpg:DESPIGER_0862 or pdx:Psed_6035 or gps:C427_3529 or iod:EJO50_03545

2. 4-Carboxymethylenebut-2-en-4-olide lactonohydrolase (rxn38059_c), EC 3.1.1.45
   4-Carboxymethylenebut-2-en-4-olide + H2O ⇌ H+ + Maleylacetate  (cytosol)
   Genes: thc:TCCBUS3UF1_17280 or mets:DK389_03810 or azq:G3580_02390 or micc:AUP74_03298 or dpg:DESPIGER_0862 or pdx:Psed_6035 or gps:C427_3529 or iod:EJO50_03545

3. 4-carboxymethylenebut-2-en-4-olide lactonohydrolase (rxn04650_c), EC 3.1.1.45
   2,5-Dichloro-carboxymethylenebut-2-en-4-olide + H2O → 2,5-Dichloro-4-oxohex-2-enedioate + H+  (cytosol)
   Genes: thc:TCCBUS3UF1_17280 or mets:DK389_03810 or azq:G3580_02390 or micc:AUP74_03298 or dpg:DESPIGER_0862 or pdx:Psed_6035 or gps:C427_3529 or iod:EJO50_03545

4. 2,3,5-trichlorodienelactone lactonohydrolase (rxn15998_c), EC 3.1.1.45
   2,3,5-Trichlorodienelactone + H2O → 2,3,5-Trichloromaleylacetate + H+  (cytosol)
   Genes: thc:TCCBUS3UF1_17280 or mets:DK389_03810 or azq:G3580_02390 or micc:AUP74_03298 or dpg:DESPIGER_0862 or pdx:Psed_6035 or gps:C427_3529 or iod:EJO50_03545

5. rxn03706 (rxn03706_c), EC 1.13.11.2
   4-Chlorocatechol + O2 → 5-Chloro-2-hydroxymuconic semialdehyde + H+  (cytosol)
   Genes: fam:OYT1_ch0909 or psm:PSM_A1874

6. rxn03691 (rxn03691_c), EC 5.5.1.1
   3-Chloro-cis,cis-muconate + H+ ⇌ Protoanemonin + CO2 + Cl-  (cytosol)
   Genes: rgi:RGI145_20855 or care:LT85_0143

7. LINB2-RXN (rxn20041_c), EC 3.8.1.5
   2,4,5-Trichloro-2,5-cyclohexadiene-1-ol + H2O ⇌ 2,5-Dichloro-2,5-cyclohexadiene-1,4-diol + H+ + Cl-  (cytosol)
   Genes: dia:Dtpsy_1592 or pdx:Psed_4195

8. 1,3,4,6-Tetrachloro-1,4-cyclohexadiene chlorohydrolase (rxn20040_c), EC 3.8.1.5
   1,3,4,6-Tetrachloro-1,4-cyclohexadiene + H2O ⇌ H+ + Cl- + 2,4,5-Trichloro-2,5-cyclohexadiene-1-ol  (cytosol)
   Genes: dia:Dtpsy_1592 or pdx:Psed_4195

9. beta-hexachlorocyclohexane halidohydrolase (rxn07484_c), EC 3.8.1.5
   beta-BHC + H2O ⇌ beta-2,3,4,5,6-Pentachlorocyclohexanol + H+ + Cl-  (cytosol)
   Genes: dia:Dtpsy_1592 or pdx:Psed_4195

10. beta-2,3,4,5,6-Pentachlorocyclohexanol halidohydrolase (rxn07485_c), EC 3.8.1.5
   H2O + beta-2,3,4,5,6-Pentachlorocyclohexanol ⇌ beta-2,3,5,6-Tetrachloro-1,4-cyclohexanediol + H+ + Cl-  (cytosol)
   Genes: dia:Dtpsy_1592 or pdx:Psed_4195

11. Chloroacetic acid halidohydrolase (rxn03599_c), EC 3.8.1.2, 3.8.1.3
   H2O + Chloroacetic acid ⇌ H+ + Cl- + Glycolate  (cytosol)
   Genes: mau:Micau_2861 or mhey:H2LOC_016615

12. Protoanemonin lactonohydrolase (rxn03800_c), EC 3.1.1.45
   Protoanemonin + H2O ⇌ cis-Acetylacrylate + H+  (cytosol)
   Genes: thc:TCCBUS3UF1_17280 or mets:DK389_03810 or azq:G3580_02390 or micc:AUP74_03298 or dpg:DESPIGER_0862 or pdx:Psed_6035 or gps:C427_3529 or iod:EJO50_03545